L-arginine biosynthesis in Pelagerythrobacter aerophilus

Class: Amino-acid biosynthesis. Proteins placed by automatic annotation (unreviewed entries).

Sub-pathway: N(2)-acetyl-L-ornithine from L-glutamate
Step 1 of 4: amino-acid N-acetyltransferase (EC 2.3.1.1); glutamate N-acetyltransferase (EC 2.3.1.35). Genes: argJ (D2V04_06450, A0A418NK53)
  L-glutamate + acetyl-CoA = N-acetyl-L-glutamate + CoA + H(+) [RHEA:24292]
  N(2)-acetyl-L-ornithine + L-glutamate = N-acetyl-L-glutamate + L-ornithine [RHEA:15349]
Step 2 of 4: acetylglutamate kinase (EC 2.7.2.8). Genes: argB (D2V04_16160, A0A418NDD4)
  N-acetyl-L-glutamate + ATP = N-acetyl-L-glutamyl 5-phosphate + ADP [RHEA:14629]
Step 3 of 4: N-acetyl-gamma-glutamyl-phosphate reductase (EC 1.2.1.38). Genes: argC (D2V04_09155, A0A418NHC8)
  N-acetyl-L-glutamate 5-semialdehyde + phosphate + NADP(+) = N-acetyl-L-glutamyl 5-phosphate + NADPH + H(+) [RHEA:21588]
Step 4 of 4: acetylornithine transaminase (EC 2.6.1.11). Genes: argD (D2V04_10620, A0A418NGU1)
  N(2)-acetyl-L-ornithine + 2-oxoglutarate = N-acetyl-L-glutamate 5-semialdehyde + L-glutamate [RHEA:18049]

Sub-pathway: carbamoyl phosphate from bicarbonate
Step 1 of 1: carbamoyl-phosphate synthase (glutamine-hydrolyzing) (EC 6.3.5.5). Genes: carA (D2V04_05575, A0A418NJW3)
  hydrogencarbonate + L-glutamine + 2 ATP + H2O = carbamoyl phosphate + L-glutamate + 2 ADP + phosphate + 2 H(+) [RHEA:18633]
  L-glutamine + H2O = L-glutamate + NH4(+) [RHEA:15889]
Step 1 of 1: carbamoyl-phosphate synthase (glutamine-hydrolyzing) (EC 6.3.5.5); carbamoyl-phosphate synthase (ammonia) (EC 6.3.4.16). Genes: carB (D2V04_05570, A0A418NJE9)
  hydrogencarbonate + L-glutamine + 2 ATP + H2O = carbamoyl phosphate + L-glutamate + 2 ADP + phosphate + 2 H(+) [RHEA:18633]
  hydrogencarbonate + NH4(+) + 2 ATP = carbamoyl phosphate + 2 ADP + phosphate + 2 H(+) [RHEA:18029]

Sub-pathway: L-arginine from L-ornithine and carbamoyl phosphate
Step 2 of 3: argininosuccinate synthase (EC 6.3.4.5). Genes: argG (D2V04_01135, A0A418NM79)
  L-citrulline + L-aspartate + ATP = 2-(N(omega)-L-arginino)succinate + AMP + diphosphate + H(+) [RHEA:10932]
Step 3 of 3: argininosuccinate lyase (EC 4.3.2.1). Genes: argH (D2V04_09530, A0A418NHP9)
  2-(N(omega)-L-arginino)succinate = fumarate + L-arginine [RHEA:24020]
